Pyridoxine 5'-phosphate biosynthesis in Ferrimonas lipolytica

Class: Cofactor biosynthesis. Proteins placed by automatic annotation (unreviewed entries).

Sub-pathway: pyridoxine 5'-phosphate from D-erythrose 4-phosphate
Step 2 of 5: 4-phosphoerythronate dehydrogenase (EC 1.1.1.290). Genes: pdxB (HER31_10020, A0A6H1UHB2)
  4-phospho-D-erythronate + NAD(+) = (R)-3-hydroxy-2-oxo-4-phosphooxybutanoate + NADH + H(+) [RHEA:18829]
Step 3 of 5: phosphoserine transaminase (EC 2.6.1.52). Genes: serC (HER31_06875, A0A6H1UC48)
  4-(phosphooxy)-L-threonine + 2-oxoglutarate = (R)-3-hydroxy-2-oxo-4-phosphooxybutanoate + L-glutamate [RHEA:16573]
  O-phospho-L-serine + 2-oxoglutarate = 3-phosphooxypyruvate + L-glutamate [RHEA:14329]
Step 4 of 5: 4-hydroxythreonine-4-phosphate dehydrogenase (EC 1.1.1.262). Genes: pdxA (HER31_13510, A0A6H1UFK1)
  4-(phosphooxy)-L-threonine + NAD(+) = 3-amino-2-oxopropyl phosphate + CO2 + NADH [RHEA:32275]
Step 5 of 5: pyridoxine 5'-phosphate synthase (EC 2.6.99.2). Genes: pdxJ (HER31_11720, A0A6H1UEG4)
  3-amino-2-oxopropyl phosphate + 1-deoxy-D-xylulose 5-phosphate = pyridoxine 5'-phosphate + phosphate + 2 H2O + H(+) [RHEA:15265]
